Tetrahydrofolate interconversion in Legionella worsleiensis

Class: One-carbon metabolism. Proteins placed by automatic annotation (unreviewed entries).

Member: glycine hydroxymethyltransferase (EC 2.1.2.1). Genes: glyA (Lwor_0060, A0A0W1ALB4)
  (6R)-5,10-methylene-5,6,7,8-tetrahydrofolate + glycine + H2O = (6S)-5,6,7,8-tetrahydrofolate + L-serine [RHEA:15481]
Member: methenyltetrahydrofolate cyclohydrolase (EC 3.5.4.9); methylenetetrahydrofolate dehydrogenase (NADP(+)) (EC 1.5.1.5). Genes: folD (Lwor_0313, A0A0W1AKX5)
  (6R)-5,10-methenyltetrahydrofolate + H2O = (6R)-10-formyltetrahydrofolate + H(+) [RHEA:23700]
  (6R)-5,10-methylene-5,6,7,8-tetrahydrofolate + NADP(+) = (6R)-5,10-methenyltetrahydrofolate + NADPH [RHEA:22812]
